A KEGG organism pathway
Organism: Desulfomicrobium sp. ZS1 (Prokaryotes > Bacteria > Thermodesulfobacteriota > Desulfomicrobium)
Projected from a reference pathway through KEGG orthologs, so not all of it need apply to this organism.

[Genes]
  NLA06_07040: TolC family outer membrane protein [K12340]
  NLA06_13950: TolC family protein [K12340]
  NLA06_15140: GspE/PulE family protein [K02454; EC 7.4.2.8]
  secD (NLA06_03585): protein translocase subunit SecD [K03072]
  secF (NLA06_03590): protein translocase subunit SecF [K03074]
  secE (NLA06_13865): preprotein translocase subunit SecE [K03073]
  secG (NLA06_04570): preprotein translocase subunit SecG [K03075]
  secY (NLA06_13700): preprotein translocase subunit SecY [K03076]
  yajC (NLA06_03580): preprotein translocase subunit YajC [K03210]
  yidC (NLA06_15720): membrane protein insertase YidC [K03217]
  NLA06_07015: preprotein translocase subunit SecA [K03070; EC 7.4.2.8]
  secA (NLA06_16480): preprotein translocase subunit SecA [K03070; EC 7.4.2.8]
  ftsY (NLA06_10980): signal recognition particle-docking protein FtsY [K03110]
  ffh (NLA06_16410): signal recognition particle protein [K03106; EC 3.6.5.4]
  NLA06_01640: twin-arginine translocase TatA/TatE family subunit [K03116]
  NLA06_10935: twin-arginine translocase TatA/TatE family subunit [K03116]
  tatB (NLA06_12465): Sec-independent protein translocase protein TatB [K03117]
  tatC (NLA06_12460): twin-arginine translocase subunit TatC [K03118]
  NLA06_05500: VWA domain-containing protein [K11912; EC 2.7.11.1]

This pathway is Bacterial secretion system - Desulfomicrobium sp. ZS1.
KEGG pathway desu03070
Class: Environmental Information Processing > Membrane transport
